Carbohydrate-active enzymes of one genome, by CAZy family (locus or protein name [GenBank protein]).
Glycoside Hydrolases (GH) in 38 proteins; GlycosylTransferases (GT) in 29 proteins; Polysaccharide Lyases (PL) in 2 proteins; Carbohydrate Esterases (CE) in 2 proteins; Carbohydrate-Binding Modules (CBM) in 6 proteins

GH1 (1): QJR73_07395 [WHE86116.1]
GH2 (4): QJR73_11950 [WHE86980.1]; QJR73_14335 [WHE87414.1]; QJR73_07185 [WHE88766.1]; QJR73_09205 [WHE86464.1]
GH3 (2): QJR73_01085 [WHE87638.1]; QJR73_01095 [WHE87640.1]
GH13 (4): QJR73_02120 [WHE87827.1]; QJR73_00175 [WHE87463.1]; QJR73_12440 [WHE87075.1]; QJR73_09770 [WHE86568.1]
GH18 (1): QJR73_00720 [WHE87570.1]
GH25 (1): QJR73_00330 [WHE87494.1]
GH28 (1): QJR73_09695 [WHE86553.1]
GH29 (2): QJR73_05445 [WHE88445.1]; QJR73_01275 [WHE87671.1]
GH31 (1): QJR73_11130 [WHE86820.1]
GH32 (4): QJR73_06465 [WHE88636.1]; QJR73_01050 [WHE87631.1]; QJR73_06485 [WHE88640.1]; QJR73_12920 [WHE87149.1]
GH36 (2): QJR73_03390 [WHE88058.1]; QJR73_01285 [WHE87673.1]
GH65 (2): QJR73_11140 [WHE86822.1]; QJR73_09185 [WHE86460.1]
GH73 (1): QJR73_06565 [WHE88655.1]
GH77 (2): QJR73_06360 (MalQ) [WHE88617.1]; QJR73_12445 (MalQ) [WHE87076.1]
GH88 (1): QJR73_04805 [WHE88325.1]
GH105 (1): QJR73_09700 [WHE86554.1]
GH112 (1): QJR73_09175 (GnpA) [WHE86458.1]
GH166 (1): QJR73_05735 [WHE88501.1]
GH170 (1): QJR73_07375 [WHE86112.1]
GH172 (1): QJR73_13160 [WHE87195.1]
GT1 (1): QJR73_08780 [WHE86385.1]
GT2 (19): QJR73_00110 [WHE87450.1]; QJR73_02380 [WHE87879.1]; QJR73_00450 [WHE87518.1]; QJR73_04235 [WHE88217.1]; QJR73_00445 [WHE87517.1]; QJR73_00425 [WHE87513.1]; QJR73_01650 [WHE87737.1]; QJR73_01640 [WHE87735.1]; QJR73_01645 [WHE87736.1]; QJR73_00420 [WHE87512.1]; QJR73_00115 [WHE87451.1]; QJR73_01605 [WHE87728.1]; QJR73_01675 [WHE87742.1]; QJR73_00105 [WHE87449.1]; QJR73_12980 [WHE87160.1]; QJR73_09955 [WHE86602.1]; QJR73_07885 [WHE86213.1]; QJR73_07880 [WHE86212.1]; QJR73_07875 [WHE86211.1]
GT2+GTnc (1): QJR73_12655 [WHE87112.1]
GT5 (1): QJR73_08120 (GlgA) [WHE86259.1]
GT8 (1): QJR73_00415 [WHE87511.1]
GT28 (1): QJR73_14355 [WHE87418.1]
GT35 (2): QJR73_06365 [WHE88618.1]; QJR73_04610 [WHE88289.1]
GT51 (1): QJR73_01780 [WHE87763.1]
GT119 (1): QJR73_05115 [WHE88383.1]
PL9 (1): QJR73_03050 [WHE88004.1]
PL12 (1): QJR73_04800 [WHE88324.1]
CE4 (1): QJR73_11510 [WHE86895.1]
CE9 (1): QJR73_07050 (NagA) [WHE88742.1]
CBM13 (1): QJR73_05805 [WHE88513.1]
CBM34+GH13 (1): QJR73_06370 [WHE88619.1]
CBM48+GH13 (3): QJR73_12105 [WHE87009.1]; QJR73_06375 (PulA) [WHE88620.1]; QJR73_09420 (GlgB) [WHE86501.1]
CBM50 (1): QJR73_13590 [WHE87279.1]

This is Lachnoanaerobaculum gingivalis SHL-20230108WGSARO1-L360107582.